Photosynthesis > photophosphorylation > photosystem II > photosynthetic acclimation > non-photochemical quenching (NPQ) > qE/qZ-type quenching > pH-sensor protein (PsbS)
Zea mays, MapMan bin assignment (PLAZA 5.0)

Identifier: 1.1.1.5.3.1.1
Parent bin: Photosynthesis > photophosphorylation > photosystem II > photosynthetic acclimation > non-photochemical quenching (NPQ) > qE/qZ-type quenching

Genes assigned to this bin (1):
- LOC542126 (photosystem II subunit PsbS1)
